Organism: Sanguibacter gelidistatuariae. Proteins placed by automatic annotation (unreviewed entries).

Sub-pathway: isopentenyl diphosphate from 1-deoxy-D-xylulose 5-phosphate
Step 1 of 6: 1-deoxy-D-xylulose-5-phosphate reductoisomerase (EC 1.1.1.267). Genes: dxr (SAMN05216410_2174, A0A1G6NKX4)
  2-C-methyl-D-erythritol 4-phosphate + NADP(+) = 1-deoxy-D-xylulose 5-phosphate + NADPH + H(+) [RHEA:13717]
Step 2 of 6: 2-C-methyl-D-erythritol 4-phosphate cytidylyltransferase (EC 2.7.7.60). Genes: ispD (SAMN05216410_1241, A0A1G6HWT6)
  2-C-methyl-D-erythritol 4-phosphate + CTP + H(+) = 4-CDP-2-C-methyl-D-erythritol + diphosphate [RHEA:13429]
Step 3 of 6: 4-(cytidine 5'-diphospho)-2-C-methyl-D-erythritol kinase (EC 2.7.1.148). Genes: ispE (SAMN05216410_2466, A0A1G6Q7Z2)
  4-CDP-2-C-methyl-D-erythritol + ATP = 4-CDP-2-C-methyl-D-erythritol 2-phosphate + ADP + H(+) [RHEA:18437]
Step 4 of 6: 2-C-methyl-D-erythritol 2,4-cyclodiphosphate synthase (EC 4.6.1.12). Genes: ispF (SAMN05216410_1242, A0A1G6HYZ1)
  4-CDP-2-C-methyl-D-erythritol 2-phosphate = 2-C-methyl-D-erythritol 2,4-cyclic diphosphate + CMP [RHEA:23864]
Step 5 of 6: (E)-4-hydroxy-3-methylbut-2-enyl-diphosphate synthase (flavodoxin) (EC 1.17.7.3). Genes: ispG (SAMN05216410_2176, A0A1G6NNI2)
  (2E)-4-hydroxy-3-methylbut-2-enyl diphosphate + oxidized [flavodoxin] + H2O + 2 H(+) = 2-C-methyl-D-erythritol 2,4-cyclic diphosphate + reduced [flavodoxin] [RHEA:43604]
Step 6 of 6: 4-hydroxy-3-methylbut-2-enyl diphosphate reductase (EC 1.17.7.4). Genes: ispH (SAMN05216410_1813, A0A1G6LB06)
  dimethylallyl diphosphate + 2 oxidized [2Fe-2S]-[ferredoxin] + H2O = (2E)-4-hydroxy-3-methylbut-2-enyl diphosphate + 2 reduced [2Fe-2S]-[ferredoxin] + 2 H(+) [RHEA:24825]
  isopentenyl diphosphate + 2 oxidized [2Fe-2S]-[ferredoxin] + H2O = (2E)-4-hydroxy-3-methylbut-2-enyl diphosphate + 2 reduced [2Fe-2S]-[ferredoxin] + 2 H(+) [RHEA:24488]

Pathway: isopentenyl diphosphate biosynthesis via DXP pathway (isoprenoid biosynthesis) in Sanguibacter gelidistatuariae.
